A KEGG organism pathway
Organism: Stenomitos frigidus (Prokaryotes > Bacteria > Cyanobacteriota > Stenomitos)
Projected from a reference pathway through KEGG orthologs, so not all of it need apply to this organism.
Only part of this genome's gene assignments is listed here.

Reaction sequence 1 (genes listed for only part of it):
Step 1: Formaldehyde => Glycerone. Reaction R01440.
Step 2: Glycerone => Glycerone phosphate. Reaction R01011.
Step 3: Glycerone phosphate <=> D-Fructose 1,6-bisphosphate. D-Fructose 1,6-bisphosphate <=> Glycerone phosphate + D-Glyceraldehyde 3-phosphate (R01068, EC 4.1.2.13). Catalysed by fructose-bisphosphate aldolase, class II: fba (RBJ76_14785).
Step 4: D-Fructose 1,6-bisphosphate => D-Fructose 6-phosphate. D-Fructose 1,6-bisphosphate + H2O <=> D-Fructose 6-phosphate + Orthophosphate (R00762, EC 3.1.3.11). Catalysed by fructose-1,6-bisphosphatase I: fbp (RBJ76_25080); fructose-1,6-bisphosphatase II / sedoheptulose-1,7-bisphosphatase: glpX (RBJ76_19060).

Further reactions:
* Glycine => L-Serine. 5,10-Methylenetetrahydrofolate + Glycine + H2O <=> Tetrahydrofolate + L-Serine (R00945, EC 2.1.2.1). Catalysed by glycine hydroxymethyltransferase: glyA (RBJ76_14845).
* 2-Phospho-D-glycerate <=> Phosphoenolpyruvate. 2-Phospho-D-glycerate <=> Phosphoenolpyruvate + H2O (R00658, EC 4.2.1.11). Catalysed by enolase 1/2/3: eno (RBJ76_19435).
* Phosphoenolpyruvate => Oxaloacetate. Orthophosphate + Oxaloacetate <=> H2O + Phosphoenolpyruvate + CO2 (R00345, EC 4.1.1.31). Catalysed by phosphoenolpyruvate carboxylase: ppc (RBJ76_02750).
* Oxaloacetate => (S)-Malate. (S)-Malate + NAD+ <=> Oxaloacetate + NADH + H+ (R00342, EC 1.1.1.37). Catalysed by malate dehydrogenase: mdh (RBJ76_14815).
* Acetate <=> Acetyl-CoA. ATP + Acetate + CoA <=> AMP + Diphosphate + Acetyl-CoA (R00235, EC 6.2.1.1). Catalysed by acetyl-CoA synthetase: acs (RBJ76_02995).
* 5-Amino-6-(1-D-ribitylamino)uracil => 5-Amino-5-(4-hydroxybenzyl)-6-(D-ribitylimino)-5,6-dihydrouracil. 5-Amino-6-(1-D-ribitylamino)uracil + L-Tyrosine + S-Adenosyl-L-methionine <=> 5-Amino-5-(4-hydroxybenzyl)-6-(D-ribitylimino)-5,6-dihydrouracil + Iminoglycine + L-Methionine + 5'-Deoxyadenosine (R12161, EC 2.5.1.147). Catalysed by 5-amino-6-(D-ribitylamino)uracil---L-tyrosine 4-hydroxyphenyl transferase: cofH (RBJ76_20005).
* (2R)-3-Sulfolactate => 3-Sulfopyruvate. (2R)-3-Sulfolactate + NAD+ <=> 3-Sulfopyruvate + NADH + H+ (R07136, EC 1.1.1.37). Catalysed by malate dehydrogenase: mdh.
* 3-Phospho-D-glycerate => 3-Phosphonooxypyruvate. 3-Phospho-D-glycerate + NAD+ <=> 3-Phosphonooxypyruvate + NADH + H+ (R01513, EC 1.1.1.95). Catalysed by D-3-phosphoglycerate dehydrogenase / 2-oxoglutarate reductase: serA (RBJ76_27680).
* L-Serine => 5,10-Methylenetetrahydromethanopterin. L-Serine + 5,6,7,8-Tetrahydromethanopterin <=> 5,10-Methylenetetrahydromethanopterin + Glycine + H2O (R09099, EC 2.1.2.1). Catalysed by glycine hydroxymethyltransferase: glyA.
* 2-Phospho-D-glycerate <=> 3-Phospho-D-glycerate (R01518, EC 5.4.2.12). Catalysed by 2,3-bisphosphoglycerate-independent phosphoglycerate mutase: gpmI (RBJ76_23050).
* Pyruvate => Phosphoenolpyruvate. ATP + Pyruvate + H2O <=> AMP + Phosphoenolpyruvate + Orthophosphate (R00199, EC 2.7.9.2). Catalysed by pyruvate, water dikinase: RBJ76_14000.
* S-(Hydroxymethyl)glutathione => S-Formylglutathione. S-(Hydroxymethyl)glutathione + NAD+ <=> S-Formylglutathione + NADH + H+ (R06983, EC 1.1.1.284). Catalysed by S-(hydroxymethyl)glutathione dehydrogenase / alcohol dehydrogenase: RBJ76_14225.
* S-Formylglutathione => Formate. S-Formylglutathione + H2O <=> Formate + Glutathione (R00527, EC 3.1.2.12). Catalysed by S-formylglutathione hydrolase: fghA (RBJ76_22500).
* Methylamine => N-Methyl-L-glutamate. Methylamine + L-Glutamate <=> Ammonia + N-Methyl-L-glutamate (R01586, EC 2.1.1.21). Catalysed by methylamine---glutamate N-methyltransferase subunit C: RBJ76_06700.

The pathway described above: Methane metabolism - Stenomitos frigidus
KEGG pathway sfri00680
Class: Metabolism > Energy metabolism

Methane is metabolized principally by methanotrophs and methanogens in the global carbon cycle. Methanotrophs consume methane as the only source of carbon, while methanogens produce methane as a metabolic byproduct. Methylotrophs, which are microorganisms that can obtain energy for growth by oxidizing one-carbon compounds, such as methanol and methane, are situated between methanotrophs and methanogens. Methanogens can obtain energy for growth by converting a limited number of substrates to methane under anaerobic conditions. Three types of methanogenic pathways are known: CO2 to methane, methanol to methane, and acetate to methane. Methanogens use 2-mercaptoethanesulfonate (CoM; coenzyme M) as the terminal methyl carrier in methanogenesis and have four enzymes for CoM biosynthesis. Coenzyme B-Coenzyme M heterodisulfide reductase (Hdr), requiring for the final reaction steps of methanogenic pathway, is divided into two types: cytoplasmic HdrABC in most methanogens and membrane-bound HdrED in Methanosarcina species. In methanotrophs and methyltrophs methane is oxidized to form formaldehyde, which is at the diverging point for further oxidation to CO2 for energy source and assimilation for biosynthesis. There are three pathways that convert formaldehyde to C2 or C3 compounds: serine pathway, ribulose monophosphate pathway, and xylulose monophosphate pathway. The first two pathways are found in prokaryotes and the third is found in yeast. As a special case of methylotrophs, various amines can be used as carbon sources in trimethylamine metabolism.
